Organism: Physcomitrium patens
Source: MapMan bin assignment (MapMan store resource 542)

Common symbiotic signalling pathway (25):
pp3c7_26350v3.1, pp3c10_23790v3.1, pp3c17_14700v3.1, pp3c22_6370v3.1, pp3c17_4370v3.1, pp3c12_2070v3.1, pp3c19_20580v3.1, pp3c2_9730v3.1, pp3c19_2720v3.1, pp3c15_9180v3.1, pp3c23_22500v3.1, pp3c6_14880v3.1, pp3c9_14600v3.1, pp3c17_4375v3.1, pp3c1_6050v3.1, pp3c24_1450v3.1, pp3c25_1760v3.1, pp3c16_15760v3.1, pp3c5_1710v3.1, pp3c6_21060v3.1, pp3c10_22510v3.1, pp3c21_15330v3.1, pp3c19_2670v3.1, pp3c5_8580v3.1, pp3c22_6360v3.1

Arbuscule branching (2):
pp3c1_15680v3.1 pp3c2_20930v3.1

Lipid biosynthesis (5):
pp3c18_15010v3.1, pp3c19_20600v3.1, pp3c21_15300v3.1, pp3c22_11160v3.1, pp3c6_5010v3.1

MapMan bin: External stimuli response > symbiont
Identifier: 26.10
Parent bin: External stimuli response
Child terms with annotated genes: External stimuli response > symbiont > common symbiotic signalling pathway (CSSP) (25); External stimuli response > symbiont > arbuscule branching (2); External stimuli response > symbiont > lipid biosynthesis (5)
